Tetrahydrofolate biosynthesis in Methylotenera oryzisoli

Class: Cofactor biosynthesis. Proteins placed by automatic annotation (unreviewed entries).

Sub-pathway: 2-amino-4-hydroxy-6-hydroxymethyl-7,8-dihydropteridine diphosphate from 7,8-dihydroneopterin triphosphate
Step 3 of 4: dihydroneopterin aldolase (EC 4.1.2.25); 7,8-dihydroneopterin epimerase (EC 5.1.99.8). Genes: folB (C3Y98_11365, A0A4Y9VN41)
  7,8-dihydroneopterin = 6-hydroxymethyl-7,8-dihydropterin + glycolaldehyde [RHEA:10540]
  7,8-dihydroneopterin = 7,8-dihydromonapterin [RHEA:45328]

Sub-pathway: 7,8-dihydrofolate from 2-amino-4-hydroxy-6-hydroxymethyl-7,8-dihydropteridine diphosphate and 4-aminobenzoate
Step 1 of 2: dihydropteroate synthase (EC 2.5.1.15). Genes: folP (C3Y98_09710, A0A4Y9VR05)
  (7,8-dihydropterin-6-yl)methyl diphosphate + 4-aminobenzoate = 7,8-dihydropteroate + diphosphate [RHEA:19949]
Step 2 of 2: tetrahydrofolate synthase (EC 6.3.2.17); dihydrofolate synthase (EC 6.3.2.12). Genes: C3Y98_06335 (A0A4Y9VT93)
  (6S)-5,6,7,8-tetrahydrofolyl-(gamma-L-Glu)(n) + L-glutamate + ATP = (6S)-5,6,7,8-tetrahydrofolyl-(gamma-L-Glu)(n+1) + ADP + phosphate + H(+) [RHEA:10580]
  7,8-dihydropteroate + L-glutamate + ATP = 7,8-dihydrofolate + ADP + phosphate + H(+) [RHEA:23584]
  10-formyltetrahydrofolyl-(gamma-L-Glu)(n) + L-glutamate + ATP = 10-formyltetrahydrofolyl-(gamma-L-Glu)(n+1) + ADP + phosphate + H(+) [RHEA:51904]
  (6R)-5,10-methylenetetrahydrofolyl-(gamma-L-Glu)(n) + L-glutamate + ATP = (6R)-5,10-methylenetetrahydrofolyl-(gamma-L-Glu)(n+1) + ADP + phosphate + H(+) [RHEA:51912]

Sub-pathway: 5,6,7,8-tetrahydrofolate from 7,8-dihydrofolate
Step 1 of 1: dihydrofolate reductase (EC 1.5.1.3). Genes: C3Y98_00990 (A0A4Y9VUE9)
  (6S)-5,6,7,8-tetrahydrofolate + NADP(+) = 7,8-dihydrofolate + NADPH + H(+) [RHEA:15009]

Not placed at a step:
Other members. Genes: folK (C3Y98_10425, A0A4Y9VNJ5)
